A KEGG organism pathway
Organism: Chenggangzhangella methanolivorans (Prokaryotes > Bacteria > Alphaproteobacteria > Chenggangzhangella)
Projected from a reference pathway through KEGG orthologs, so not all of it need apply to this organism.
Only part of this genome's gene assignments is listed here.

Reactions:
alpha-D-Ribose 1-methylphosphonate 5-triphosphate => alpha-D-Ribose 1-methylphosphonate 5-phosphate. alpha-D-Ribose 1-methylphosphonate 5-triphosphate + H2O <=> alpha-D-Ribose 1-methylphosphonate 5-phosphate + Diphosphate (R10186, EC 3.6.1.63). Catalysed by alpha-D-ribose 1-methylphosphonate 5-triphosphate diphosphatase: K6K41_06520.
alpha-D-Ribose 1,2-cyclic phosphate 5-phosphate => D-Ribose 1,5-bisphosphate. alpha-D-Ribose 1,2-cyclic phosphate 5-phosphate + H2O <=> D-Ribose 1,5-bisphosphate (R10205, EC 3.1.4.55). Catalysed by phosphoribosyl 1,2-cyclic phosphate phosphodiesterase: K6K41_26670.
2-Aminoethylphosphonate => Phosphonoacetaldehyde. 2-Aminoethylphosphonate + Pyruvate <=> Phosphonoacetaldehyde + L-Alanine (R04152, EC 2.6.1.37). Catalysed by 2-aminoethylphosphonate-pyruvate transaminase: K6K41_08400.
(1R)-(2-Amino-1-hydroxyethyl)phosphonate => Phosphonoacetaldehyde. (1R)-(2-Amino-1-hydroxyethyl)phosphonate <=> Phosphonoacetaldehyde + Ammonia (R13195, EC 4.3.1.33). Catalysed by (R)-1-hydroxy-2-aminoethylphosphonate ammonia-lyase: K6K41_08370.

The pathway described above: Phosphonate and phosphinate metabolism - Chenggangzhangella methanolivorans
KEGG pathway cmet00440
Class: Metabolism > Metabolism of other amino acids

Natural products containing carbon-phosphorous bonds, so-called C-P compounds, are derivatives of phosphonate and phosphinate with substitution of alkyl group for hydrogen of phosphorus-hydrogen bonds. C-P compounds have been found in many organisms, but only protists and bacteria, mostly Actinobacteria, have biosynthetic capacity. A common reaction in the biosynthetic pathway is C-P bond forming reaction from phosphoenolpyruvate (PEP) to phosphonopyruvate (PnPy) catalyzed by PEP phosphomutase. 2-Aminoethylphosphonate (AEP) is the most abundant C-P compound in the natural world. AEP derivatives include phosphonoprotein, phosphonoglycan, and phosphonolipid. Other known C-P compounds are bioactive substances used in medicine (antibiotics) and agriculture (herbicide) such as fosfomycin, FR-33289, rhizocticin, and bialaphos.
